Integrated stress response (ISR) signaling pathway - Borreliella americana
KEGG pathway bame04156
Organism: Borreliella americana (Prokaryotes > Bacteria > Spirochaetota > Borreliella)
Genes are placed on KEGG's reference pathway by orthology. The organism may not use every step.
Class: Cellular Processes > Cell growth and death

[Genes]
- htpG (QIA01_02780): molecular chaperone HtpG [K04079]
- QIA01_01050: tRNA-Ile [K14230]
- QIA01_03080: tRNA-Met [K14230]
- QIA01_03110: tRNA-Met [K14230]
- dnaK (QIA01_02575): molecular chaperone DnaK [K04043]
- groL (QIA01_03265): chaperonin GroEL [K04077; EC 5.6.1.7]
